1000568.3 (emmamglass/ProbioticsAndWomensHealth): Fatty acid biosynthesis
Organism: Megasphaera lornae
25 reactions and 10 genes.
The model file names no subsystems; reactions are grouped by the subsystem or pathway that their identifiers have in BiGG, VMH, KEGG or MetaCyc, so a group may be only a fragment of its pathway.
The model names genes by KEGG entries, such as abg:Asbog_00930. These are probably homologs, not this organism's own genes.

reaction | equation | compartment | EC | gene rule | PMID
(3R)-3-Hydroxypalmitoyl-[acyl-carrier-protein]:NADP+ oxidoreductase | R-3-hydroxypalmitoyl-acyl-carrierprotein- + NADP + 2 H+ <-> 3-oxohexadecanoyl-acp + NADPH | cytosol | 1.1.1.100, 2.3.1.85, 2.3.1.86 | abg:Asbog_00930 or meg:DKB62_09120 | -
3-oxoacyl-[acyl-carrier-protein] synthase | Myristoyl-ACP + Malonyl-acyl-carrierprotein- <-> CO2 + 3-oxohexadecanoyl-acp + ACP | cytosol | 2.3.1.179, 2.3.1.180, 2.3.1.41 | mhw:ACT01_05065 | -
FabD | Malonyl-CoA + H+ + ACP <-> Malonyl-acyl-carrierprotein- + CoA | cytosol | 2.3.1.39, 2.3.1.85, 2.3.1.86 | meg:DKB62_09115 | -
3-oxo-hexanoyl-[acyl-carrier protein] synthase | Butyryl-ACP + Malonyl-acyl-carrierprotein- <-> CO2 + 3-Oxohexanoyl-[acp] + ACP | cytosol | 2.3.1.179, 2.3.1.180, 2.3.1.41 | mhw:ACT01_05065 | -
3-Hydroxyhexanoyl-[Acyl-Carrier Protein] Reductase | D-3-Hydroxyhexanoyl-[acp] + NADP <-> 3-Oxohexanoyl-[acp] + NADPH | cytosol | 1.1.1.100, 2.3.1.85, 2.3.1.86 | abg:Asbog_00930 or meg:DKB62_09120 | -
3-oxo-decanoyl-[acyl-carrier protein] synthase | Octanoyl-ACP + Malonyl-acyl-carrierprotein- <-> CO2 + 3-oxodecanoyl-acp + ACP | cytosol | 2.3.1.179, 2.3.1.180, 2.3.1.41 | mhw:ACT01_05065 | -
(3R)-3-Hydroxydecanoyl-[acyl-carrier-protein]:NADP+ oxidoreductase | (R)-3-Hydroxydecanoyl-[acyl-carrier protein] + NADP <-> 3-oxodecanoyl-acp + NADPH + H+ | cytosol | 1.1.1.100, 2.3.1.85, 2.3.1.86 | abg:Asbog_00930 or meg:DKB62_09120 | -
Beta-Ketoacyl-Acp Synthetase | Dodecanoyl-ACP + Malonyl-acyl-carrierprotein- <-> CO2 + 3-oxotetradecanoyl-acp + ACP | cytosol | 2.3.1.179, 2.3.1.180, 2.3.1.41 | mhw:ACT01_05065 | -
3-Oxo-Meristoyl-[Acyl-Carrier Protein] Reductase | HMA + NADP <-> 3-oxotetradecanoyl-acp + NADPH | cytosol | 1.1.1.100, 2.3.1.85, 2.3.1.86 | abg:Asbog_00930 or meg:DKB62_09120 | -
3-oxo-octanoyl-[acyl-carrier protein] synthase | Hexanoyl-ACP + H+ + Malonyl-acyl-carrierprotein- <-> CO2 + 3-oxooctanoyl-acp + ACP | cytosol | 2.3.1.179, 2.3.1.180, 2.3.1.41 | mhw:ACT01_05065 | -
(3R)-3-Hydroxyoctanoyl-[acyl-carrier-protein]:NADP+ oxidoreductase | (R)-3-Hydroxyoctanoyl-[acyl-carrier protein] + NADP <-> 3-oxooctanoyl-acp + NADPH + H+ | cytosol | 1.1.1.100, 2.3.1.85, 2.3.1.86 | abg:Asbog_00930 or meg:DKB62_09120 | -
Acetoacetyl-[Acyl-Carrier Protein] Synthase | Acetyl-ACP + Malonyl-acyl-carrierprotein- <-> CO2 + Acetoacetyl-ACP + ACP | cytosol | 2.3.1.179, 2.3.1.180, 2.3.1.41 | mhw:ACT01_05065 | -
(3R)-3-Hydroxybutanoyl-[acyl-carrier protein]:NADP+ oxidoreductase | (R)-3-Hydroxybutanoyl-[acyl-carrier protein] + NADP <-> Acetoacetyl-ACP + NADPH | cytosol | 1.1.1.100, 2.3.1.85, 2.3.1.86 | abg:Asbog_00930 or meg:DKB62_09120 | -
3-oxo-dodecanoyl-[acyl-carrier protein] synthase | Decanoyl-ACP + Malonyl-acyl-carrierprotein- <-> CO2 + 3-oxododecanoyl-acp + ACP | cytosol | 2.3.1.179, 2.3.1.180, 2.3.1.41 | mhw:ACT01_05065 | -
3-Oxo-Dodecanoyl-[Acyl-Carrier Protein] Reductase | D-3-Hydroxydodecanoyl-[acp] + NADP <-> 3-oxododecanoyl-acp + NADPH | cytosol | 1.1.1.100, 2.3.1.85, 2.3.1.86 | abg:Asbog_00930 or meg:DKB62_09120 | -
3-Oxoacyl-[Acyl-Carrier-Protein] Synthase Homolog | hexadecanoyl-acp + H+ + Malonyl-acyl-carrierprotein- <-> 3-Oxostearoyl-[acp] + CO2 + ACP | cytosol | 2.3.1.-, 2.3.1.179, 2.3.1.41 | mhw:ACT01_05065 | -
Acyl-Coenzyme A Ligase | Palmitate + ATP + CoA -> PPi + AMP + H+ + Palmitoyl-CoA | cytosol | 6.2.1.3 | fgo:C4N16_05650 or ele:Elen_2879 or chk:D4L85_14395 or meg:DKB62_07615 | -
Fatty-Acid Synthase | (R)-3-Hydroxyoctanoyl-[acyl-carrier protein] <-> (2E)-Octenoyl-[acp] + H2O | cytosol | 2.3.1.85, 2.3.1.86, 4.2.1.58 | meg:DKB62_09000 | -
Fatty-Acid Synthase | D-3-Hydroxyhexanoyl-[acp] <-> (2E)-Hexenoyl-[acp] + H2O | cytosol | 2.3.1.85, 2.3.1.86, 4.2.1.58 | meg:DKB62_09000 | -
Fatty-Acid Synthase | (R)-3-Hydroxydecanoyl-[acyl-carrier protein] <-> (2E)-Decenoyl-[acp] + H2O + H+ | cytosol | 2.3.1.85, 2.3.1.86, 4.2.1.58 | meg:DKB62_09000 | -
Crotonoyl-[Acyl-Carrier-Protein] Hydratase | (R)-3-Hydroxybutanoyl-[acyl-carrier protein] <-> But-2-enoyl-[acyl-carrier protein] + H2O | cytosol | 4.2.1.58 | meg:DKB62_09000 | -
Fatty-Acid Synthase | D-3-Hydroxydodecanoyl-[acp] <-> (2E)-Dodecenoyl-[acp] + H2O | cytosol | 2.3.1.85, 2.3.1.86, 4.2.1.58 | meg:DKB62_09000 | -
Fatty-Acid Synthase | HMA <-> (2E)-Tetradecenoyl-[acp] + H2O | cytosol | 2.3.1.85, 2.3.1.86, 4.2.1.59 | meg:DKB62_09000 | -
Fatty-Acid Synthase | 2 H+ + R-3-hydroxypalmitoyl-acyl-carrierprotein- <-> (2E)-Hexadecenoyl-[acp] + H2O | cytosol | 2.3.1.85, 2.3.1.86, 4.2.1.61 | meg:DKB62_09000 | -
ACCOACr | ATP + Acetyl-CoA + H2CO3 -> ADP + Phosphate + H+ + Malonyl-CoA | cytosol | 6.4.1.2 | hhb:Hhub_2881 | -

Genes: abg:Asbog_00930, meg:DKB62_09120, fgo:C4N16_05650, ele:Elen_2879, chk:D4L85_14395, meg:DKB62_07615, meg:DKB62_09115, meg:DKB62_09000, mhw:ACT01_05065, hhb:Hhub_2881